Fatty acid beta-oxidation in Paragemmobacter aquarius

Class: Lipid metabolism. Proteins placed by automatic annotation (unreviewed entries).

Member: 3-hydroxyacyl-CoA dehydrogenase (EC 1.1.1.35). Genes: HYN69_15775 (A0A2S0UPP5)
  a (3S)-3-hydroxyacyl-CoA + NAD(+) = a 3-oxoacyl-CoA + NADH + H(+) [RHEA:22432]
